One subsystem of Path2Models BMID000000140346, a genome-scale metabolic model of Blochmannia floridanus: 2 reactions and 2 genes.
The model assigns no subsystems; reactions are grouped by the KEGG pathway of their KEGG reaction, so a group may be only a fragment of its pathway. Arrows are two-way because the pipeline did not curate directions.

- H(+) + NADP(+) + ADP <-> ATP + NAD(+) in the intracellular. ATP:NAD+ 2'-phosphotransferase (EC 2.7.1.23), encoded by Bfl545 or MetaCyc_GHF7_545_MONOMER.
- NADPH + NAD(+) <-> NADH(2-) + NADP(+) in the intracellular. NADPH:NAD+ oxidoreductase (EC 1.6.1.1, 1.6.1.2), encoded by Bfl545.

Genes: Bfl545, MetaCyc_GHF7_545_MONOMER

Subsystem: Nicotinate and nicotinamide metabolism